Bile acid metabolism in Clostridium sporogenes PA 3679
Subsystem of AGORA2 Clostridium sporogenes PA 3679, a genome-scale metabolic model of Clostridium sporogenes PA 3679, version 2.01. It holds 3 reactions and 24 genes.

reaction | equation | compartment | EC | gene rule | PMID
7alpha,12alpha-dihydroxy-3-oxochol-4-enoate hydro-lyase | 7alpha,12alpha-Dihydroxy-3-oxochol-4-enoate ⇌ H2O + 12alpha-Hydroxy-3-oxochola-4,6-dienoate | cytosol | - | WP_003487736.1 | -
Glycodeoxycholate hydrolysis by bile salt hydrolase (EC 3.5.1.24) | Glycodeoxycholic Acid + H2O → deoxycholic acid + Glycine + H+ | extracellular space | - | IYC_RS18055 or WP_003494434.1 or IYC_RS05240 or WP_003489899.1 or IYC_RS03715 or WP_003496434.1 or IYC_RS06410 or IYC_RS09885 or WP_004461520.1 or IYC_RS20085 or WP_003491360.1 or IYC_RS06570 or IYC_RS00255 or IYC_RS18050 or WP_003494356.1 or IYC_RS0119375 or IYC_RS01270 or IYC_RS13800 or IYC_RS18360 or IYC_RS20165 or WP_003496864.1 or IYC_RS02510 or IYC_RS17805 | -
Taurodeoxycholate hydrolysis by bile salt hydrolase (EC 3.5.1.24) | H2O + Taurodeoxycholic acid → deoxycholic acid + Taurine | extracellular space | - | WP_003491360.1 or IYC_RS06570 or IYC_RS20085 or IYC_RS00255 or IYC_RS09885 or WP_004461520.1 or WP_003496434.1 or IYC_RS03715 or IYC_RS06410 or IYC_RS05240 or WP_003489899.1 or WP_003494434.1 or IYC_RS18055 or WP_003496864.1 or IYC_RS02510 or IYC_RS17805 or IYC_RS18360 or IYC_RS20165 or IYC_RS13800 or IYC_RS01270 or IYC_RS0119375 or IYC_RS18050 or WP_003494356.1 | -